Organism: Sequoiadendron giganteum
Source: MapMan bin assignment (PLAZA 5.0)

Dioxygenase (2):
SEGI_04959, SEGI_37499

MapMan bin: Lipid metabolism > lipid degradation > fatty acid degradation > alpha-oxidation
Identifier: 5.7.3.4
Parent bin: Lipid metabolism > lipid degradation > fatty acid degradation
Child terms with annotated genes: Lipid metabolism > lipid degradation > fatty acid degradation > alpha-oxidation > alpha dioxygenase (2)
